MapMan bin: Multi-process regulation > circadian clock system > evening oscillator protein (TOC1)
Species: Fragaria vesca
Database: MapMan bin assignment (PLAZA 5.0)
Identifier: 27.1.3
Parent bin: Multi-process regulation > circadian clock system

Genes assigned to this bin (1):
- FvH4_5g14560
